Tomato (AsaLap/PlantGEMs): Lysine degradation
Organism: Solanum lycopersicum
9 reactions and 19 genes.

reaction | equation | compartment | EC | gene rule | PMID
acetyl-CoA C-acyltransferase, putative / 3-ketoacyl-CoA thiolase, putative | 2 Acetyl-CoA ⇌ Acetoacetyl-CoA + CoA_c | cytosol | 2.3.1.16, 2.3.1.9 | Solyc09g091470.3.1 or Solyc09g061840.4.1 or Solyc09g091470.3.1 or Solyc09g061840.4.1 or Solyc07g045350.4.1 or Solyc05g017760.4.1 or Solyc04g015100.3.1 or Solyc09g091470.3.1 or Solyc09g061840.4.1 | -
2-oxoacid dehydrogenase family protein | Dihydrolipoamide + Glutaryl-CoA ⇌ CoA_c + S-Glutaryldihydrolipoamide | cytosol | 2.3.1.61 | Solyc12g005080.2.1 or Solyc07g064800.3.1 or Solyc12g005080.2.1 or Solyc07g064800.3.1 | -
acetyl-CoA C-acyltransferase, putative / 3-ketoacyl-CoA thiolase, putative | 2 Acetyl-CoA ⇌ Acetoacetyl-CoA + CoA_m | mitochondrion | 2.3.1.9 | Solyc07g045350.4.1 or Solyc05g017760.4.1 or Solyc04g015100.3.1 | -
acetyl-CoA C-acyltransferase, putative / 3-ketoacyl-CoA thiolase, putative | 2 Acetyl-CoA ⇌ Acetoacetyl-CoA + CoA | compartment p | 2.3.1.9 | Solyc07g045350.4.1 or Solyc05g017760.4.1 or Solyc04g015100.3.1 | -
acetyl-CoA C-acyltransferase, putative / 3-ketoacyl-CoA thiolase, putative | 2 Acetyl-CoA ⇌ CoA_x + Acetoacetyl-CoA | compartment x | 2.3.1.9 | Solyc07g045350.4.1 or Solyc05g017760.4.1 or Solyc04g015100.3.1 | -
2-oxoglutarate dehydrogenase E1 component, putative / oxoglutarate decarboxylase, putative / alpha-ketoglutaric dehydrogenase, putative | 2-Oxoadipate + Lipoamide → S-Glutaryldihydrolipoamide + CO2_c | cytosol | 1.2.4.2 | Solyc04g011350.3.1 or Solyc05g054640.4.1 or Solyc04g011350.3.1 or Solyc05g054640.4.1 | -
enoyl-CoA hydratase/isomerase family protein | Crotonoyl-CoA + H2O_x ⇌ (S)-3-Hydroxybutanoyl-CoA | compartment x | 4.2.1.17 | Solyc12g099440.3.1 or Solyc01g066620.4.1 or Solyc07g019670.4.1 or Solyc12g007170.3.1 or Solyc08g068390.3.1 or Solyc01g059830.3.1 or Solyc08g078130.4.1 or Solyc07g019670.4.1 or Solyc12g007170.3.1 or Solyc08g068390.3.1 or Solyc12g099440.3.1 or Solyc01g066620.4.1 | -
glycine hydroxymethyltransferase, putative / serine hydroxymethyltransferase, putative / serine/threonine aldolase, putative | 3-Hydroxy-N6,N6,N6-trimethyl-L-lysine → 4-Trimethylammoniobutanal + Glycine_c | cytosol | 4.1.2.- | Solyc04g009960.3.1 or Solyc07g049690.3.1 | -
ubiquitin thiolesterase otubain-like protein | Protein N6,N6,N6-trimethyl-L-lysine + H2O_c → N6,N6,N6-Trimethyl-L-lysine + Protein | cytosol | 3.4.-.- | Solyc04g045480.3.1 | -

Genes: Solyc09g091470.3.1, Solyc09g061840.4.1, Solyc07g045350.4.1, Solyc05g017760.4.1, Solyc04g015100.3.1, Solyc04g011350.3.1, Solyc05g054640.4.1, Solyc12g005080.2.1, Solyc07g064800.3.1, Solyc12g099440.3.1, Solyc01g066620.4.1, Solyc07g019670.4.1, Solyc12g007170.3.1, Solyc08g068390.3.1, Solyc01g059830.3.1, Solyc08g078130.4.1, Solyc04g009960.3.1, Solyc07g049690.3.1, Solyc04g045480.3.1